Organism: Zoysia japonica ssp. nagirizaki
Source: MapMan bin assignment (PLAZA 5.0)

Phytoene synthase (6):
Zjn_sc00008.1.g00200.1.sm.mkhc, Zjn_sc00041.1.g02000.1.sm.mkhc, Zjn_sc00068.1.g03700.1.sm.mkhc, Zjn_sc00088.1.g00610.1.sm.mk, Zjn_sc00105.1.g00500.1.am.mk, Zjn_sc00135.1.g00760.1.am.mk

Zeta-carotene desaturase (2):
Zjn_sc00030.1.g01370.1.sm.mkhc Zjn_sc00051.1.g00050.1.sm.mkhc

Lycopene beta cyclase (1):
Zjn_sc00086.1.g02300.1.am.mk

MapMan bin: Secondary metabolism > terpenoids > carotenoid biosynthesis > carotenes
Identifier: 9.1.6.1
Parent bin: Secondary metabolism > terpenoids > carotenoid biosynthesis
Child terms with annotated genes: Secondary metabolism > terpenoids > carotenoid biosynthesis > carotenes > phytoene synthase (PSY) (6); Secondary metabolism > terpenoids > carotenoid biosynthesis > carotenes > zeta-carotene desaturase (ZDS) (2); Secondary metabolism > terpenoids > carotenoid biosynthesis > carotenes > lycopene beta cyclase (LCY-b) (1)
